A KEGG organism pathway
Organism: Candidatus Campylobacter infans (Prokaryotes > Bacteria > Campylobacterota > Campylobacter)
Genes are placed on KEGG's reference pathway by orthology. The organism may not use every step.

Reactions:
* Palmitoyl-CoA => Hexadecanoic acid. Palmitoyl-CoA + H2O <=> CoA + Hexadecanoic acid (R01274, EC 3.1.2.2, 3.1.2.-). Catalysed by acyl-CoA thioesterase I: CINF_0034; acyl-CoA thioesterase: CINF_0562.

This pathway is Biosynthesis of unsaturated fatty acids - Candidatus Campylobacter infans.
KEGG pathway cinf01040
Class: Metabolism > Lipid metabolism
